Sec pathway in Candidatus Uabimicrobium amorphum SRT547

Genome GCF_009002475.1 (Planctomycetota); 6 of 9 orthologous groups present.

- SecA, Preprotein translocase subunit SecA (COG0653): UABAM_RS08720 (WP_151967613.1, 633 aa), UABAM_RS17900 (WP_151969380.1, 936 aa), UABAM_RS17930 (WP_151969385.1, 626 aa)
- SecE, Preprotein translocase subunit SecE (COG0690): UABAM_RS33790 (WP_229759280.1, 147 aa)
- SecY, Preprotein translocase subunit SecY (COG0201): UABAM_RS19600 (WP_151969692.1, 454 aa)
- Srp, Signal recognition particle GTPase Srp/Ffh (COG0541): UABAM_RS30410 (WP_151971749.1, 482 aa)
- FtsY, Signal recognition particle GTPase FtsY (COG0552): UABAM_RS09500 (WP_151967764.1, 303 aa)
- YidC, Membrane protein insertase Oxa1/YidC/SpoIIIJ (COG0706): UABAM_RS00595 (WP_173013053.1, 644 aa)
Not found in this genome: SecB (COG1952), SecG (COG1314), Oxa1 (COG1422)
